AGORA2 Escherichia sp 3 2 53FAA: genome-scale metabolic model of Escherichia sp 3 2 53FAA (version 2.01)
AGORA2 reconstructs the metabolism of human-associated microbes: drafts from KBase/ModelSEED refined with the DEMETER pipeline (Heinken et al. 2023, PMID 36658342).

The model has 3092 reactions, 2504 metabolites and 1012 genes. Metabolites by compartment: cytosol 1460, extracellular space 522, periplasm 522.

Subsystems (reactions, genes):
- Transport, periplasmatic: 1072, 0
- Exchange/demand reaction: 542, 108
- Glycerophospholipid metabolism: 232, 33
- Drug metabolism: 182, 4
- Fatty acid synthesis: 134, 18
- Nucleotide interconversion: 79, 53
- Glycolysis/gluconeogenesis: 35, 50
- Reactions with no subsystem: 35, 11
- Cell wall biosynthesis: 34, 22
- Arginine and proline metabolism: 31, 33
- Lipopolysaccharide biosynthesis: 30, 26
- Pentose phosphate pathway: 28, 27
- Folate metabolism: 28, 21
- Valine, leucine, and isoleucine metabolism: 27, 35
- Pyruvate metabolism: 25, 47
- Pyrimidine synthesis: 24, 18
- Glycine, serine, alanine, and threonine metabolism: 23, 28
- Citric acid cycle: 22, 41
- Methionine and cysteine metabolism: 20, 22
- Ubiquinone and other terpenoid-quinone biosynthesis: 19, 18
- Biotin metabolism: 19, 11
- Starch and sucrose metabolism: 19, 15
- Fructose and mannose metabolism: 19, 21
- Peptide metabolism: 18, 8
- NAD metabolism: 18, 20
- Glyoxylate and dicarboxylate metabolism: 18, 25
- Pentose and glucuronate interconversions: 17, 22
- Purine catabolism: 17, 21
- Vitamin B12 metabolism: 15, 11
- Vitamin B2 metabolism: 15, 17
- Aminosugar metabolism: 14, 17
- Terpenoid backbone biosynthesis: 14, 8
- Pyrimidine catabolism: 14, 12
- Vitamin B6 metabolism: 13, 15
- Purine synthesis: 13, 12
- Thiamine metabolism: 13, 15
- CoA synthesis: 12, 10
- Histidine metabolism: 12, 9
- Phenylalanine metabolism: 12, 18
- Lysine metabolism: 11, 15
- Glutamate metabolism: 11, 14
- Tryptophan metabolism: 11, 14
- Fatty acid oxidation: 11, 12
- Alanine and aspartate metabolism: 10, 17
- Galactose metabolism: 10, 17
- Propanoate metabolism: 9, 17
- Sulfur metabolism: 9, 12
- Heme synthesis: 9, 8
- Butanoate metabolism: 8, 12
- Glutathione metabolism: 8, 14
- Ascorbate and aldarate metabolism: 7, 7
- Urea cycle: 7, 10
- Tyrosine metabolism: 5, 6
- Unassigned: 5, 4
- Nucleotide salvage pathway: 4, 4
- Others: 4, 4
- Bile acid metabolism: 3, 1
- Beta-alanine metabolism: 3, 3
- Tetrahydrobiopterin metabolism: 3, 2
- Cholesterol metabolism: 3, 1
- Plant polysaccharide degradation: 3, 1
- Inositol phosphate metabolism: 3, 1
- Nitrogen metabolism: 3, 2
- ROS detoxification: 3, 6
- Biosynthesis of siderophore group nonribosomal peptides: 2, 3
- Nucleotide sugar metabolism: 2, 6
- tRNA Charging: 2, 2
- Aminobenzoate degradation: 1, 1
- Methane metabolism: 1, 1
- Heparan sulfate degradation: 1, 1
- Miscellaneous: 1, 1
- Squalene and cholesterol synthesis: 1, 1
- Oxidative phosphorylation: 1, 1
- Lipoate metabolism: 1, 2
- Selenoamino acid metabolism: 1, 1
- Naphthalene degradation: 1, 4

Biomass reaction biomass525: 0.0078094 acyl carrier protein + 0.092476 Peptidoglycan polymer (n subunits) + 0.50006 L-alanine + 0.0078094 S-Adenosyl-L-methionine + 0.28827 L-arginine + 0.23468 L-asparagine + 0.23468 L-aspartate + 40.1701 ATP + 0.0078094 calcium(2+) + 0.0078094 Chloride + 0.0078094 Coenzyme A + 0.0078094 Co2+ + 0.025039 core oligosaccharide lipid A + 0.12988 CTP + 0.0078094 Cu2+ + 0.08898 L-cysteine + 0.011747 dATP + 0.011747 dCTP + 0.011747 dGTP + DNA replication + 0.02504 dTDP-L-rhamnose + 0.011747 dTTP + 0.0078094 Flavin adenine dinucleotide oxidized + 0.0078094 Fe2+ + 0.0078094 Fe3+ + 0.25601 L-glutamine + 0.25601 L-glutamate + 0.5958 Glycine + 0.2091 GTP + 34.7965 Water + 0.092623 L-histidine + 0.28255 L-isoleucine + 0.0078094 potassium + 0.02504 KDO(2)-lipid IV(A) with laurate + 0.43866 L-leucine + 0.33355 L-lysine + 0.14934 L-methionine + 0.0078094 magnesium + 0.0078094 Mn2+ + 0.0078094 Nicotinamide adenine dinucleotide + 0.0078094 Nicotinamide adenine dinucleotide phosphate + 0.18056 L-phenylalanine + 0.21543 L-proline + Protein biosynthesis + 0.0078094 Pyridoxal 5-phosphate + 0.0078094 Riboflavin + RNA transcription + 0.2097 L-serine + 0.0078094 sulfate + 0.24665 L-threonine + 0.055157 L-tryptophan + 0.13425 L-tyrosine + 0.092476 Undecaprenyl diphosphate + 0.14027 UTP + 0.4116 L-valine + 0.0078094 Zinc => 0.092476 Peptidoglycan polymer (n-1 subunits) + 40 ADP + 0.0078094 apoprotein + Produced biomass + 40 proton + 39.9922 hydrogenphosphate + 0.6024 Diphosphate